Organism: Hordeum vulgare
Source: MapMan bin assignment (PLAZA 5.0)

Genes assigned to this bin (6):
Horvu_MOREX_3H01G702400, Horvu_MOREX_5H01G570100, Horvu_MOREX_5H01G244000, Horvu_MOREX_7H01G602100, Horvu_MOREX_1H01G302800, Horvu_MOREX_6H01G364300

MapMan bin: Cell wall organisation > cutin and suberin > cuticular lipid formation > alkane-forming pathway > CER1-CER3 alkane-forming complex > electron supply module > electron shuttle hemoprotein (Cyt-b5)
Identifier: 21.9.1.7.1.3.2
Parent bin: Cell wall organisation > cutin and suberin > cuticular lipid formation > alkane-forming pathway > CER1-CER3 alkane-forming complex > electron supply module
